Organism: Paenibacillus antri. Proteins placed by automatic annotation (unreviewed entries).

Sub-pathway: CTP from cytidine
Step 1 of 3: uridine/cytidine kinase (EC 2.7.1.48). Genes: udk (FE782_25795, A0A5R9G952)
  cytidine + ATP = CMP + ADP + H(+) [RHEA:24674]
  uridine + ATP = UMP + ADP + H(+) [RHEA:16825]

Pathway: CTP biosynthesis via salvage pathway (pyrimidine metabolism) in Paenibacillus antri.
